Calvin cycle in Rhodovulum imhoffii

Class: Carbohydrate biosynthesis. Proteins placed by automatic annotation (unreviewed entries).

Member: fructose-bisphosphate aldolase (EC 4.1.2.13). Genes: C8N32_1172 (A0A2T5BPX5)
  beta-D-fructose 1,6-bisphosphate = D-glyceraldehyde 3-phosphate + dihydroxyacetone phosphate [RHEA:14729]
